SNX29P2
Organism: Homo sapiens
Evidence: text mining, prediction, high-throughput screens or automatic expansion of pathway diagrams; not curated as such by hand
Identifier: Q8IUI4
Protein name: Putative protein SNX29P2

Text-mined or predicted regulation:
1. Transcription factors without a cited paper, each regulates transcription of SNX29P2: CEBPA, CTCF, E2F1, EGR1, ESR1, FOS, FOXA1, FOXP1, GATA2, GATA3, HNF4A, MITF, STAT1, TFAP2C [PAZAR, DoRothEA confidence D]; JUN [ENCODE-proximal]